# RNA processing > messenger ribonucleoparticle (mRNP) export

Organism: Vanilla planifolia
Source: MapMan bin assignment (PLAZA 5.0)

RNA processing > messenger ribonucleoparticle (mRNP) export > TREX/THO mRNP trafficking complex (21):
- HPP92_026162
- HPP92_019798
- HPP92_004743
- HPP92_005265
- HPP92_017562
- HPP92_007651
- HPP92_020471
- HPP92_018998
- HPP92_005017
- HPP92_024824
- HPP92_002918
- HPP92_005051
- HPP92_016717
- HPP92_014781
- HPP92_008712
- HPP92_004563
- HPP92_014314
- HPP92_026617
- HPP92_005075
- HPP92_026935
- HPP92_020781

RNA processing > messenger ribonucleoparticle (mRNP) export > TREX-2 mRNP trafficking complex (9):
HPP92_002194, HPP92_010492, HPP92_010493, HPP92_011135, HPP92_013653, HPP92_013671, HPP92_014254, HPP92_015519, HPP92_015567

RNA processing > messenger ribonucleoparticle (mRNP) export > mRNP remodeling (1):
- HPP92_014371

Identifier: 16.10
Parent bin: RNA processing
Child terms with annotated genes: RNA processing > messenger ribonucleoparticle (mRNP) export > TREX/THO mRNP trafficking complex (21); RNA processing > messenger ribonucleoparticle (mRNP) export > TREX-2 mRNP trafficking complex (9); RNA processing > messenger ribonucleoparticle (mRNP) export > mRNP remodeling (1)
